Valine, leucine and isoleucine biosynthesis - Kryptolebias marmoratus (mangrove rivulus)
KEGG pathway kmr00290
Organism: Kryptolebias marmoratus (mangrove rivulus) (Eukaryotes > Animals > Fishes > other Teleostei)
The steps and any description are KEGG's general ones. This genome's genes are matched to them by orthology.
Class: Metabolism > Amino acid metabolism

Reactions
  3-Methyl-2-oxobutanoic acid => L-Valine. L-Valine + 2-Oxoglutarate <=> 3-Methyl-2-oxobutanoic acid + L-Glutamate (R01214, EC 2.6.1.42). Catalysed by branched-chain amino acid aminotransferase: 108237775.
  (S)-3-Methyl-2-oxopentanoic acid => L-Isoleucine. L-Isoleucine + 2-Oxoglutarate <=> (S)-3-Methyl-2-oxopentanoic acid + L-Glutamate (R02199, EC 2.6.1.42). Catalysed by branched-chain amino acid aminotransferase: 108237775.
  L-Threonine => 2-Oxobutanoate. L-Threonine <=> 2-Oxobutanoate + Ammonia (R00996, EC 4.3.1.19). Catalysed by threonine dehydratase: 108251486; L-serine/L-threonine ammonia-lyase: sdsl (108247004), 108236463.
  L-Leucine <=> 4-Methyl-2-oxopentanoate. L-Leucine + 2-Oxoglutarate <=> 4-Methyl-2-oxopentanoate + L-Glutamate (R01090, EC 2.6.1.42). Catalysed by branched-chain amino acid aminotransferase: 108237775.

Compounds on the reference map, across all species
Pyruvate; Acetyl-CoA; 2-Oxobutanoate; L-Leucine; 3-Methyl-2-oxobutanoic acid; L-Valine; L-Threonine; 4-Methyl-2-oxopentanoate; L-Isoleucine; (S)-3-Methyl-2-oxopentanoic acid; 2-Methylmaleate; alpha-Isopropylmalate; (R)-2-Methylmalate; 2-Isopropylmaleate; 3-Hydroxy-3-methyl-2-oxobutanoic acid; (2S)-2-Isopropyl-3-oxosuccinate; (R)-2,3-Dihydroxy-3-methylbutanoate; (2R,3S)-3-Isopropylmalate; (S)-2-Aceto-2-hydroxybutanoate; (R)-2,3-Dihydroxy-3-methylpentanoate; (S)-2-Acetolactate; D-erythro-3-Methylmalate; (R)-3-Hydroxy-3-methyl-2-oxopentanoate

Related pathways
  Glycine, serine and threonine metabolism; Valine, leucine and isoleucine degradation; Pyruvate metabolism
